L-phenylalanine biosynthesis in Nitrogeniibacter mangrovi

Class: Amino-acid biosynthesis. Proteins placed by automatic annotation (unreviewed entries).

Sub-pathway: phenylpyruvate from prephenate
Step 1 of 1: prephenate dehydratase (EC 4.2.1.51); chorismate mutase (EC 5.4.99.5). Genes: pheA (G3580_06835, A0A6C1B1E0)
  prephenate + H(+) = 3-phenylpyruvate + CO2 + H2O [RHEA:21648]
  chorismate = prephenate [RHEA:13897]
